Tricarboxylic acid cycle in Sharpea azabuensis

Class: Carbohydrate metabolism. Proteins placed by automatic annotation (unreviewed entries).

Sub-pathway: isocitrate from oxaloacetate
Step 1 of 2: citrate synthase (unknown stereospecificity) (EC 2.3.3.16); citrate (Si)-synthase (EC 2.3.3.1). Genes: SAMN04487834_108110 (A0A1H6X3V4)
  oxaloacetate + acetyl-CoA + H2O = citrate + CoA + H(+) [RHEA:16845]
